A KEGG organism pathway
Organism: Kocuria rhizophila (Prokaryotes > Bacteria > Actinomycetota > Kocuria)
Derived from the reference map by orthology, which does not show that the pathway is active here.

## Genes
  trpE (KRH_11770): anthranilate synthase component I [K01657; EC 4.1.3.27]
  KRH_14980: 3-deoxy-D-arabino-heptulosonate 7-phosphate synthase [K01626; EC 2.5.1.54]
  KRH_13220: putative ABC transporter ATP-binding protein [K02052]
  fadD (KRH_03520): long-chain fatty-acid--CoA ligase [K01897; EC 6.2.1.3]
  KRH_15020: putative fatty-acid--CoA ligase [K01897; EC 6.2.1.3]
  fadD (KRH_15500): long-chain fatty-acid--CoA ligase [K01897; EC 6.2.1.3]
  KRH_04530: CRP/FNR family transcriptional regulator [K10914]
  KRH_11710: GTP cyclohydrolase II [K01497; EC 3.5.4.25]
  ribG (KRH_11690): diaminohydroxyphosphoribosylaminopyrimidine deaminase/5-amino-6-(5-phosphoribosylamino)uracil reductase [K11752; EC 3.5.4.26, 1.1.1.193]
  KRH_20980: putative peptide ABC transporter peptide-binding protein [K15580]
  KRH_20990: putative peptide ABC transporter permease protein [K15581]
  KRH_21000: putative peptide ABC transporter permease protein [K15582]
  KRH_21010: putative peptide ABC transporter ATP-binding protein [K10823, K15583]
  KRH_10170: putative ABC transporter substrate-binding protein [K02035]
  KRH_19660: putative ABC transporter substrate-binding protein [K02035]
  KRH_19650: putative ABC transporter permease protein [K02033]
  KRH_19640: putative ABC transporter permease protein [K02034]
  KRH_08090: putative ABC transporter ATP-binding protein [K02031]
  KRH_19630: putative ABC transporter ATP-binding protein [K02031]
  KRH_23540: OxaA family protein [K03217]
  KRH_12480: subtilisin family peptidase [K14645; EC 3.4.21.-]
  KRH_18950: subtilisin family peptidase [K14645; EC 3.4.21.-]
  secE (KRH_05830): preprotein translocase SecE subunit [K03073]
  secG (KRH_12130): protein-export membrane protein SecG [K03075]
  secY (KRH_06350): preprotein translocase SecY subunit [K03076]
  yajC (KRH_13630): putative protein-export membrane protein YajC [K03210]
  secA (KRH_08850): preprotein translocase SecA subunit [K03070; EC 7.4.2.8]
  ftsY (KRH_10560): signal recognition particle receptor [K03110]
  ffh (KRH_10590): signal recognition particle protein [K03106; EC 3.6.5.4]

Name of this pathway: Quorum sensing - Kocuria rhizophila
KEGG pathway krh02024
Class: Cellular Processes > Cellular community - prokaryotes
